# ABC transporters - Anoplopoma fimbria (sablefish)
KEGG pathway afb02010
Organism: Anoplopoma fimbria (sablefish) (Eukaryotes > Animals > Fishes > other Teleostei)
The steps and any description are KEGG's general ones. This genome's genes are matched to them by orthology.
Class: Environmental Information Processing > Membrane transport

The ATP-binding cassette (ABC) transporters form one of the largest known protein families, and are widespread in bacteria, archaea, and eukaryotes. They couple ATP hydrolysis to active transport of a wide variety of substrates such as ions, sugars, lipids, sterols, peptides, proteins, and drugs. The structure of a prokaryotic ABC transporter usually consists of three components; typically two integral membrane proteins each having six transmembrane segments, two peripheral proteins that bind and hydrolyze ATP, and a periplasmic (or lipoprotein) substrate-binding protein. Many of the genes for the three components form operons as in fact observed in many bacterial and archaeal genomes. On the other hand, in a typical eukaryotic ABC transporter, the membrane spanning protein and the ATP-binding protein are fused, forming a multi-domain protein with the membrane-spanning domain (MSD) and the nucleotide-binding domain (NBD).

Genes
* 129089386: retinal-specific phospholipid-transporting ATPase ABCA4-like isoform X1 [K05644]
* wu:fb13g09 (129089747): ATP-binding cassette sub-family C member 5 [K05668]
* abca1b (129089794): LOW QUALITY PROTEIN: phospholipid-transporting ATPase ABCA1b [K05641]
* abcb7 (129090371): iron-sulfur clusters transporter ABCB7, mitochondrial [K05662]
* abcd1 (129091131): ATP-binding cassette sub-family D member 1 [K05675; EC 7.6.2.4]
* abca5 (129091201): ATP-binding cassette sub-family A member 5 isoform X1 [K05648]
* tap2t (129091428): antigen peptide transporter 2 [K05654; EC 7.4.2.14]
* abcc3 (129091701): ATP-binding cassette sub-family C member 3 isoform X1 [K05667]
* abcg8 (129092025): ATP-binding cassette sub-family G member 8 [K05684]
* abcg5 (129092026): ATP-binding cassette sub-family G member 5 [K05683]
* abcc2 (129092830): LOW QUALITY PROTEIN: canalicular multispecific organic anion transporter 1 [K05666]
* abcb9 (129093134): ATP-binding cassette sub-family B member 9 [K05656]
* abcg1 (129093302): ATP-binding cassette sub-family G member 1 [K05679]
* 129093400: LOW QUALITY PROTEIN: broad substrate specificity ATP-binding cassette transporter ABCG2-like [K05681]
* 129093563: phospholipid-transporting ATPase ABCA1-like [K05641]
* abca7 (129094902): phospholipid-transporting ATPase ABCA1 [K05641]
* abcc10 (129095299): ATP-binding cassette sub-family C member 10 [K05674]
* abcg2b (129095996): broad substrate specificity ATP-binding cassette transporter ABCG2b [K05681]
* abcg2d (129096017): broad substrate specificity ATP-binding cassette transporter ABCG2d [K05681]
* 129096247: phospholipid-transporting ATPase ABCA1-like isoform X1 [K05641]
* abcc6a (129096369): multidrug resistance-associated protein 1 [K05665; EC 7.6.2.3]
* tap2a (129097299): antigen peptide transporter 2a [K05654; EC 7.4.2.14]
* 129098545: LOW QUALITY PROTEIN: multidrug resistance-associated protein 1-like [K05665; EC 7.6.2.3]
* abca3b (129099069): LOW QUALITY PROTEIN: phospholipid-transporting ATPase ABCA3 [K05643]
* abcc12 (129099146): ATP-binding cassette sub-family C member 12 isoform X1 [K05672]
* 129100297: ATP-binding cassette sub-family G member 4-like [K05680]
* abcb10 (129100323): ATP-binding cassette sub-family B member 10, mitochondrial [K05657]
* abca2 (129100687): ATP-binding cassette sub-family A member 2 [K05642]
* 129104166: ATP-binding cassette sub-family C member 4-like [K05673]
* abcb11a (129104925): bile salt export pump [K05664]
* abcb6b (129104989): ATP-binding cassette sub-family B member 6 [K05661]
* abca12 (129105061): LOW QUALITY PROTEIN: glucosylceramide transporter ABCA12 [K05646]
* abcd4 (129106821): ATP-binding cassette sub-family D member 4 [K05678; EC 7.6.2.8]
* abcc8 (129107901): ATP-binding cassette sub-family C member 8 isoform X1 [K05032]
* cftr (129108095): cystic fibrosis transmembrane conductance regulator [K05031; EC 5.6.1.6]
* tap1 (129109229): antigen peptide transporter 1 [K05653; EC 7.4.2.14]
* abcb4 (129109283): ATP-binding cassette, sub-family B (MDR/TAP), member 4 [K05658; EC 7.6.2.2]
* 129110269: multidrug resistance-associated protein 1-like [K05665; EC 7.6.2.3]
* abcd3a (129110419): ATP-binding cassette sub-family D member 3a isoform X1 [K05677; EC 7.6.2.4]
* abca4a (129111049): retinal-specific phospholipid-transporting ATPase ABCA4a [K05644]
* 129111612: ATP-binding cassette sub-family C member 4-like [K05673]
* abcb6a (129111721): ATP-binding cassette sub-family B member 6 [K05661]
* abcb8 (129111803): mitochondrial potassium channel ATP-binding subunit [K05655]
* abcb11b (129111812): bile salt export pump [K05664]
* 129111961: ATP-binding cassette sub-family C member 4-like [K05673]
* abcc9 (129112245): ATP-binding cassette sub-family C member 9 [K05033]
* 129112506: ATP-binding cassette sub-family D member 2-like [K05676; EC 7.6.2.4]
* abcg4a (129113748): ATP-binding cassette sub-family G member 4 [K05680]

Compounds on the reference map, across all species
Orthophosphate; L-Glutamate; D-Glucose; Heme; Manganese; Glycine; Zinc cation; L-Alanine; L-Lysine; L-Aspartate; Glutathione; Sulfate; L-Arginine; L-Glutamine; L-Serine; Copper; L-Ornithine; L-Phenylalanine; Urea; Nitrite; Sucrose; sn-Glycerol 3-phosphate; D-Fructose; Oligopeptide; Dipeptide; Choline; Glycerol; Biotin; D-Ribose; L-Leucine; Putrescine; L-Histidine; myo-Inositol; N-Acetyl-D-glucosamine; L-Proline; L-Amino acid; D-Mannose; Cobalt ion; D-Xylose; L-Valine; Cellobiose; L-Threonine; Maltose; Adenosine; Lactose; Nitrate; Taurine; Riboflavin; L-Arabinose; HCO3-; Nickel; Inosine; Uridine; Spermidine; Thiosulfate; Deoxyguanosine; D-Galacturonate; Lipopolysaccharide; Thiamine; Xylitol; Guanosine; Mannitol; L-Isoleucine; 5-Aminolevulinate; Pectate; Cytidine; Carnitine; L-Cystine; Raffinose; Erythritol; Deoxyuridine; Deoxyadenosine; Betaine; D-Sorbitol; D-Methionine; Phospholipid; Deoxycytidine; Choline sulfate; Cyclomaltodextrin; alpha,alpha-Trehalose; Orthophosphoric monoester; Hydroxyproline; Inositol 1-phosphate; 4-Trimethylammoniobutanoate; 4-Amino-5-hydroxymethyl-2-methylpyrimidine; Sodium cation; Cyanate; D-Allose; Phthalate; Xylobiose; Bacitracin; Chitobiose; Nopaline; D-Rhamnose; Xanthosine; Lipoprotein; Maltotriose; Maltodextrin; Oleandomycin; Isomaltotriose; Digalacturonate; 2-Aminoethylphosphonate; Galactose oligosaccharide; Methyl beta-D-galactoside; (E)-4-(Trimethylammonio)but-2-enoate; Octopine; Ciprofloxacin; Melibiose; Deoxyinosine; Vitamin B12; Fe(III)hydroxamate; Fe(III)dicitrate; Fe-enterobactin; Molybdate; Norfloxacin; Capsular polysaccharide; Lipo-oligosaccharide; Teichoic acid; Hemine; Sparfloxacin; Moxifloxacin; Polymyxin B; Colistin sulfate; Fe2+; Fe3+; Alkanesulfonate; Coelichelin; AI-2; Mannopine; Nickel(2+); N-Formyl-4-amino-5-aminomethyl-2-methylpyrimidine; alpha-1,5-L-Arabinobiose; alpha-1,5-L-Arabinotriose; alpha-1,5-L-Arabinotetraose; Aldotetraouronic acid; Tungstate; D-Galactofuranose; S-Methyl-L-cysteine; Maltotetraose
